Protein biosynthesis > translation elongation > eEF5 poly-P/G elongation factor activity > regulatory eEF5 hypusination > deoxyhypusine hydroxylase
Saccharum spontaneum, MapMan bin assignment (PLAZA 5.0)

Identifier: 17.5.3.2.2
Parent bin: Protein biosynthesis > translation elongation > eEF5 poly-P/G elongation factor activity > regulatory eEF5 hypusination

Genes assigned to this bin (3):
- Sspon.04G0030490-1C
- Sspon.04G0030490-1P
- Sspon.04G0030490-2D
